# Photosynthesis > photophosphorylation > photosystem II > assembly > assembly factor (Psb29)

Organism: Medicago truncatula
Source: MapMan bin assignment (PLAZA 5.0)

Genes assigned to this bin (2):
- Medtr2g089795
- Medtr4g045980

Identifier: 1.1.1.3.10
Parent bin: Photosynthesis > photophosphorylation > photosystem II > assembly
